One subsystem of 16bestgem Scytosiphon promiscuus MALE, a genome-scale metabolic model of Scytosiphon promiscuus: 3 reactions and 9 genes.

- chorismate ⇌ prephenate in the cytosol. Chorismate pyruvatemutase, encoded by S_promiscuus_M_contig2_5242_1.
- prephenate + NAD+ → 3-(4-hydroxyphenyl)pyruvate + CO2 + NADH in the cytosol. prephenate dehydrogenase (NAD+), encoded by S_promiscuus_M_contig13_2189_1.
- L-tyrosine + 2-oxoglutarate ⇌ 3-(4-hydroxyphenyl)pyruvate + L-glutamate in the cytosol. L-Tyrosine:2-oxoglutarate aminotransferase, encoded by (S_promiscuus_M_contig27_8023_1) or (S_promiscuus_M_contig25_7269_1) or (S_promiscuus_M_contig13_2189_1) or (S_promiscuus_M_contig34_10656_1 and S_promiscuus_M_contig34_10657_1) or (S_promiscuus_M_contig3_9390_1) or (S_promiscuus_M_contig5_14919_1) or (S_promiscuus_M_contig4_12157_1).

Subsystem: L-tyrosine biosynthesis I